Organism: Amborella trichopoda
Source: MapMan bin assignment (PLAZA 5.0)

Complex (9):
ATR0763G246 ATR0733G212 ATR0605G160 ATR0138G014 ATR0037G035 ATR0661G090 ATR0012G064 ATR0824G151 ATR1132G100

MapMan bin: Vesicle trafficking > Golgi-ER retrograde trafficking > Coat protein I (COPI) coatomer machinery
Identifier: 22.2.1
Parent bin: Vesicle trafficking > Golgi-ER retrograde trafficking
Child terms with annotated genes: Vesicle trafficking > Golgi-ER retrograde trafficking > Coat protein I (COPI) coatomer machinery > coat protein complex (9)
